L-leucine biosynthesis in Amycolatopsis keratiniphila

Class: Amino-acid biosynthesis. Proteins placed by automatic annotation (unreviewed entries).

Sub-pathway: L-leucine from 3-methyl-2-oxobutanoate
Step 1 of 4: 2-isopropylmalate synthase (EC 2.3.3.13). Genes: leuA (AORI_7664, R4TDE0)
  3-methyl-2-oxobutanoate + acetyl-CoA + H2O = (2S)-2-isopropylmalate + CoA + H(+) [RHEA:21524]
Step 2 of 4: 3-isopropylmalate dehydratase (EC 4.2.1.33). Genes: leuC (AORI_6146, R4SZE4), leuD (AORI_6145, R4TEB1)
  (2R,3S)-3-isopropylmalate = (2S)-2-isopropylmalate [RHEA:32287]
Step 3 of 4: 3-isopropylmalate dehydrogenase (EC 1.1.1.85). Genes: leuB (AORI_6225, R4TEL3)
  (2R,3S)-3-isopropylmalate + NAD(+) = 4-methyl-2-oxopentanoate + CO2 + NADH [RHEA:32271]
Step 4 of 4: branched-chain-amino-acid transaminase (EC 2.6.1.42). Genes: ilvE (AORI_5751, R4SYB6)
  L-leucine + 2-oxoglutarate = 4-methyl-2-oxopentanoate + L-glutamate [RHEA:18321]
  L-valine + 2-oxoglutarate = 3-methyl-2-oxobutanoate + L-glutamate [RHEA:24813]
  L-isoleucine + 2-oxoglutarate = (S)-3-methyl-2-oxopentanoate + L-glutamate [RHEA:24801]
